FMN biosynthesis in Hymenobacter jejuensis

Class: Cofactor biosynthesis. Proteins placed by automatic annotation (unreviewed entries).

Sub-pathway: FMN from riboflavin (ATP route)
Step 1 of 1: riboflavin kinase (EC 2.7.1.26); FAD synthase (EC 2.7.7.2). Genes: FHG12_13995 (A0A5B8A3D3)
  riboflavin + ATP = FMN + ADP + H(+) [RHEA:14357]
  FMN + ATP + H(+) = FAD + diphosphate [RHEA:17237]
